MapMan bin: External stimuli response > symbiont > symbiosis signalling pathway > transcription factor (ERN1)
Species: Petunia axillaris
Database: MapMan bin assignment (PLAZA 5.0)
Identifier: 26.10.1.7
Parent bin: External stimuli response > symbiont > symbiosis signalling pathway

Genes assigned to this bin (9):
Peaxi162Scf00003g04743, Peaxi162Scf00021g00069, Peaxi162Scf00629g00021, Peaxi162Scf00015g00067, Peaxi162Scf00166g00107, Peaxi162Scf00017g03011, Peaxi162Scf00349g00034, Peaxi162Scf00249g00718, Peaxi162Scf00463g10017
